# Arginine and proline metabolism - Xenorhabdus hominickii
KEGG pathway xho00330
Organism: Xenorhabdus hominickii (Prokaryotes > Bacteria > Enterobacteria > Xenorhabdus)
Projected from a reference pathway through KEGG orthologs, so not all of it need apply to this organism.
Class: Metabolism > Amino acid metabolism

Arginine succinyltransferase pathway, arginine => glutamate (module M00879, complete in this genome):
(1) L-Arginine => N2-Succinyl-L-arginine. Succinyl-CoA + L-Arginine <=> CoA + N2-Succinyl-L-arginine (R00832, EC 2.3.1.109). Catalysed by arginine N-succinyltransferase: A9255_01680.
(2) N2-Succinyl-L-arginine => N2-Succinyl-L-ornithine. N2-Succinyl-L-arginine + 2 H2O <=> N2-Succinyl-L-ornithine + CO2 + 2 Ammonia (R04189, EC 3.5.3.23). Catalysed by succinylarginine dihydrolase: A9255_01690.
(3) N2-Succinyl-L-ornithine => N-Succinyl-L-glutamate 5-semialdehyde. N2-Succinyl-L-ornithine + 2-Oxoglutarate <=> N-Succinyl-L-glutamate 5-semialdehyde + L-Glutamate (R04217, EC 2.6.1.81). Catalysed by succinylornithine aminotransferase: A9255_01675.
(4) N-Succinyl-L-glutamate 5-semialdehyde => N-Succinyl-L-glutamate. N-Succinyl-L-glutamate 5-semialdehyde + NAD+ + H2O <=> N-Succinyl-L-glutamate + NADH + H+ (R05049, EC 1.2.1.71). Catalysed by succinylglutamic semialdehyde dehydrogenase: A9255_01685.
(5) N-Succinyl-L-glutamate => L-Glutamate. N-Succinyl-L-glutamate + H2O <=> L-Glutamate + Succinate (R00411, EC 3.5.1.96). Catalysed by succinylglutamate desuccinylase: A9255_01695.

Proline biosynthesis, glutamate => proline (module M00015, complete in this genome):
(1) L-Glutamate => L-Glutamyl 5-phosphate. ATP + L-Glutamate <=> ADP + L-Glutamyl 5-phosphate (R00239, EC 2.7.2.11). Catalysed by glutamate 5-kinase: A9255_10300.
(2) L-Glutamyl 5-phosphate => L-Glutamate 5-semialdehyde. L-Glutamate 5-semialdehyde + Orthophosphate + NADP+ <=> L-Glutamyl 5-phosphate + NADPH + H+ (R03313, EC 1.2.1.41). Catalysed by glutamate-5-semialdehyde dehydrogenase: A9255_10295.
(3) L-Glutamate 5-semialdehyde <=> (S)-1-Pyrroline-5-carboxylate. L-Glutamate 5-semialdehyde <=> (S)-1-Pyrroline-5-carboxylate + H2O (R03314). Non-enzymatic.
(4) (S)-1-Pyrroline-5-carboxylate <=> L-Proline. L-Proline + NADP+ <=> (S)-1-Pyrroline-5-carboxylate + NADPH + H+ (R01251, EC 1.5.1.2). Catalysed by pyrroline-5-carboxylate reductase: A9255_10500.

Polyamine biosynthesis, arginine => ornithine => putrescine (module M00134, complete in this genome):
(1) L-Arginine => L-Ornithine. L-Arginine + H2O <=> L-Ornithine + Urea (R00551, EC 3.5.3.1). Catalysed by arginase: A9255_02745.
(2) L-Ornithine => Putrescine. L-Ornithine <=> Putrescine + CO2 (R00670, EC 4.1.1.17). Catalysed by ornithine decarboxylase: A9255_11250.

Proline degradation, proline => glutamate (module M00970, complete in this genome):
(1) L-Proline => (S)-1-Pyrroline-5-carboxylate. L-Proline + Quinone <=> (S)-1-Pyrroline-5-carboxylate + Hydroquinone (R01253, EC 1.5.5.2). Catalysed by RHH-type transcriptional regulator, proline utilization regulon repressor / proline dehydrogenase / delta 1-pyrroline-5-carboxylate dehydrogenase: putA (A9255_02365).
(2) (S)-1-Pyrroline-5-carboxylate <=> L-Glutamate 5-semialdehyde. L-Glutamate 5-semialdehyde <=> (S)-1-Pyrroline-5-carboxylate + H2O (R03314). Non-enzymatic.
(3) L-Glutamate 5-semialdehyde => L-Glutamate. L-Glutamate 5-semialdehyde + NADP+ + H2O <=> L-Glutamate + NADPH + H+ (R13148, EC 1.2.1.88). Catalysed by RHH-type transcriptional regulator, proline utilization regulon repressor / proline dehydrogenase / delta 1-pyrroline-5-carboxylate dehydrogenase: putA.

Polyamine biosynthesis, arginine => agmatine => putrescine => spermidine (module M00133, partly present):
(1) L-Arginine => Agmatine. L-Arginine <=> Agmatine + CO2 (R00566, EC 4.1.1.19). Catalysed by arginine decarboxylase: A9255_03975; arginine decarboxylase: A9255_11330.
(2) Agmatine => Putrescine. Agmatine + H2O <=> Putrescine + Urea (R01157, EC 3.5.3.11). Catalysed by agmatinase: A9255_11325.
(3) New starting compound: S-Adenosyl-L-methionine => S-Adenosylmethioninamine. S-Adenosyl-L-methionine + H+ <=> S-Adenosylmethioninamine + CO2 (R00178, EC 4.1.1.50). Catalysed by S-adenosylmethionine decarboxylase: A9255_19445.
(4) S-Adenosylmethioninamine + Putrescine => Spermidine. Reaction R01920. No gene is listed for this step.

Further reactions:
- N4-Acetylaminobutanal => 4-Acetamidobutanoate. N4-Acetylaminobutanal + NAD+ + H2O <=> 4-Acetamidobutanoate + NADH + H+ (R05050, EC 1.2.1.3). Catalysed by aldehyde dehydrogenase (NAD+): A9255_11350.
- gamma-L-Glutamylputrescine => gamma-Glutamyl-gamma-aminobutyraldehyde. gamma-L-Glutamylputrescine + H2O + Oxygen <=> gamma-Glutamyl-gamma-aminobutyraldehyde + Ammonia + Hydrogen peroxide (R07415, EC 1.4.3.-). Catalysed by gamma-glutamylputrescine oxidase: A9255_12225, A9255_03915.
- L-Arginine <=> Guanidinoacetate. L-Arginine + Glycine <=> L-Ornithine + Guanidinoacetate (R00565, EC 2.1.4.1). Catalysed by glycine amidinotransferase: A9255_04935.
- (S)-1-Pyrroline-5-carboxylate <=> L-Proline. L-Proline + NAD+ <=> (S)-1-Pyrroline-5-carboxylate + NADH + H+ (R01248, EC 1.5.1.2). Catalysed by pyrroline-5-carboxylate reductase: A9255_10500.
- 4-Aminobutanoate => 4-Guanidinobutanoate. L-Arginine + 4-Aminobutanoate <=> L-Ornithine + 4-Guanidinobutanoate (R01989, EC 2.1.4.1). Catalysed by glycine amidinotransferase: A9255_04935.
- 4-Aminobutyraldehyde => 4-Aminobutanoate. 4-Aminobutyraldehyde + NADP+ + H2O <=> 4-Aminobutanoate + NADPH + H+ (R01986, EC 1.2.1.3). Catalysed by aldehyde dehydrogenase (NAD+): A9255_11350.
- 4-Aminobutyraldehyde => 4-Aminobutanoate. 4-Aminobutyraldehyde + NAD+ + H2O <=> 4-Aminobutanoate + NADH + H+ (R02549, EC 1.2.1.3). Catalysed by aldehyde dehydrogenase (NAD+): A9255_11350.
- Putrescine => N-Acetylputrescine. Acetyl-CoA + Putrescine <=> CoA + N-Acetylputrescine (R01154, EC 2.3.1.57). Catalysed by diamine N-acetyltransferase: A9255_18010, A9255_02440, A9255_02875.
- L-Glutamate 5-semialdehyde => L-Glutamate. L-Glutamate 5-semialdehyde + NAD+ + H2O <=> L-Glutamate + NADH + H+ (R00245, EC 1.2.1.88). Catalysed by RHH-type transcriptional regulator, proline utilization regulon repressor / proline dehydrogenase / delta 1-pyrroline-5-carboxylate dehydrogenase: putA.
- (S)-1-Pyrroline-5-carboxylate => L-Glutamate. (S)-1-Pyrroline-5-carboxylate + NAD+ + 2 H2O <=> L-Glutamate + NADH + H+ (R00707, EC 1.2.1.88). Catalysed by RHH-type transcriptional regulator, proline utilization regulon repressor / proline dehydrogenase / delta 1-pyrroline-5-carboxylate dehydrogenase: putA.
- L-1-Pyrroline-3-hydroxy-5-carboxylate => Hydroxyproline. Hydroxyproline + NAD+ <=> L-1-Pyrroline-3-hydroxy-5-carboxylate + NADH + H+ (R03291, EC 1.5.1.2). Catalysed by pyrroline-5-carboxylate reductase: A9255_10500.
- L-1-Pyrroline-3-hydroxy-5-carboxylate => Hydroxyproline. Hydroxyproline + NADP+ <=> L-1-Pyrroline-3-hydroxy-5-carboxylate + NADPH + H+ (R03293, EC 1.5.1.2). Catalysed by pyrroline-5-carboxylate reductase: A9255_10500.
- L-4-Hydroxyglutamate semialdehyde => L-erythro-4-Hydroxyglutamate. L-erythro-4-Hydroxyglutamate + NADH + H+ <=> L-4-Hydroxyglutamate semialdehyde + NAD+ + H2O (R05051, EC 1.2.1.88). Catalysed by RHH-type transcriptional regulator, proline utilization regulon repressor / proline dehydrogenase / delta 1-pyrroline-5-carboxylate dehydrogenase: putA.
- L-erythro-4-Hydroxyglutamate => (4R)-4-Hydroxy-2-oxoglutarate. L-erythro-4-Hydroxyglutamate + 2-Oxoglutarate <=> (4R)-4-Hydroxy-2-oxoglutarate + L-Glutamate (R05052, EC 2.6.1.1). Catalysed by aspartate aminotransferase: A9255_19680; aspartate aminotransferase: A9255_08735.
- L-1-Pyrroline-3-hydroxy-5-carboxylate => L-erythro-4-Hydroxyglutamate. L-1-Pyrroline-3-hydroxy-5-carboxylate + NAD+ + 2 H2O <=> L-erythro-4-Hydroxyglutamate + NADH + H+ (R04444, EC 1.2.1.88). Catalysed by RHH-type transcriptional regulator, proline utilization regulon repressor / proline dehydrogenase / delta 1-pyrroline-5-carboxylate dehydrogenase: putA.
- L-1-Pyrroline-3-hydroxy-5-carboxylate => L-erythro-4-Hydroxyglutamate. L-1-Pyrroline-3-hydroxy-5-carboxylate + NADP+ + 2 H2O <=> L-erythro-4-Hydroxyglutamate + NADPH + H+ (R04445, EC 1.2.1.88). Catalysed by RHH-type transcriptional regulator, proline utilization regulon repressor / proline dehydrogenase / delta 1-pyrroline-5-carboxylate dehydrogenase: putA.
- Peptide => L-Proline. Peptide + H2O <=> L-Proline + Peptide (R00135, EC 3.4.11.5). Catalysed by proline iminopeptidase: A9255_07040.

Modules complete in this genome:
- Polyamine biosynthesis, arginine => ornithine => putrescine (M00134)
- Proline biosynthesis, glutamate => proline (M00015)
- Arginine succinyltransferase pathway, arginine => glutamate (M00879)
- Proline degradation, proline => glutamate (M00970)
